Organism: Malus domestica
Source: MapMan bin assignment (PLAZA 5.0)

Genes assigned to this bin (1):
- MD07G1276200

MapMan bin: RNA processing > RNA modification > mRNA methylation > adenosine N6-methylation > adenosine N6-methyltransferase complex > component MTB
Identifier: 16.5.8.1.1.2
Parent bin: RNA processing > RNA modification > mRNA methylation > adenosine N6-methylation > adenosine N6-methyltransferase complex
